Regulon: Carubv10007315m.g targets (part 2 of 5)
Species: Capsella rubella
Database: PlantRegMap
Method: promoter scan with the factor's binding motif, no further support

Genes with the motif in their promoter, continued:
Carubv10005497m.g, Carubv10005498m.g, Carubv10005500m.g, Carubv10005503m.g, Carubv10005508m.g, Carubv10005522m.g, Carubv10005524m.g, Carubv10005530m.g, Carubv10005537m.g, Carubv10005538m.g, Carubv10005540m.g, Carubv10005541m.g, Carubv10005546m.g, Carubv10005548m.g, Carubv10005551m.g, Carubv10005555m.g, Carubv10005559m.g, Carubv10005566m.g, Carubv10005568m.g, Carubv10005571m.g, Carubv10005572m.g, Carubv10005574m.g, Carubv10005577m.g, Carubv10005583m.g, Carubv10005584m.g,
Carubv10005587m.g, Carubv10005590m.g, Carubv10005592m.g, Carubv10005599m.g, Carubv10005601m.g, Carubv10005606m.g, Carubv10005610m.g, Carubv10005611m.g, Carubv10005612m.g, Carubv10005614m.g, Carubv10005616m.g, Carubv10005617m.g, Carubv10005621m.g, Carubv10005622m.g, Carubv10005623m.g, Carubv10005625m.g, Carubv10005630m.g, Carubv10005640m.g, Carubv10005645m.g, Carubv10005646m.g, Carubv10005658m.g, Carubv10005664m.g, Carubv10005665m.g, Carubv10005683m.g, Carubv10005684m.g,
Carubv10005687m.g, Carubv10005690m.g, Carubv10005697m.g, Carubv10005699m.g, Carubv10005703m.g, Carubv10005705m.g, Carubv10005707m.g, Carubv10005708m.g, Carubv10005711m.g, Carubv10005718m.g, Carubv10005722m.g, Carubv10005727m.g, Carubv10005728m.g, Carubv10005733m.g, Carubv10005736m.g, Carubv10005738m.g, Carubv10005744m.g, Carubv10005745m.g, Carubv10005750m.g, Carubv10005762m.g, Carubv10005763m.g, Carubv10005765m.g, Carubv10005770m.g, Carubv10005771m.g, Carubv10005775m.g,
Carubv10005781m.g, Carubv10005783m.g, Carubv10005786m.g, Carubv10005788m.g, Carubv10005798m.g, Carubv10005801m.g, Carubv10005802m.g, Carubv10005807m.g, Carubv10005810m.g, Carubv10005811m.g, Carubv10005812m.g, Carubv10005816m.g, Carubv10005817m.g, Carubv10005819m.g, Carubv10005824m.g, Carubv10005828m.g, Carubv10005832m.g, Carubv10005843m.g, Carubv10005850m.g, Carubv10005852m.g, Carubv10005855m.g, Carubv10005859m.g, Carubv10005860m.g, Carubv10005861m.g, Carubv10005870m.g,
Carubv10005878m.g, Carubv10005889m.g, Carubv10005893m.g, Carubv10005897m.g, Carubv10005899m.g, Carubv10005906m.g, Carubv10005909m.g, Carubv10005913m.g, Carubv10005914m.g, Carubv10005918m.g, Carubv10005921m.g, Carubv10005924m.g, Carubv10005935m.g, Carubv10005937m.g, Carubv10005939m.g, Carubv10005942m.g, Carubv10005944m.g, Carubv10005956m.g, Carubv10005958m.g, Carubv10005963m.g, Carubv10005967m.g, Carubv10005973m.g, Carubv10005975m.g, Carubv10005978m.g, Carubv10005981m.g,
Carubv10005983m.g, Carubv10005988m.g, Carubv10005994m.g, Carubv10006000m.g, Carubv10006002m.g, Carubv10006004m.g, Carubv10006006m.g, Carubv10006010m.g, Carubv10006012m.g, Carubv10006020m.g, Carubv10006023m.g, Carubv10006026m.g, Carubv10006031m.g, Carubv10006038m.g, Carubv10006039m.g, Carubv10006048m.g, Carubv10006053m.g, Carubv10006054m.g, Carubv10006056m.g, Carubv10006057m.g, Carubv10006063m.g, Carubv10006066m.g, Carubv10006068m.g, Carubv10006071m.g, Carubv10006072m.g,
Carubv10006079m.g, Carubv10006083m.g, Carubv10006084m.g, Carubv10006087m.g, Carubv10006088m.g, Carubv10006094m.g, Carubv10006102m.g, Carubv10006124m.g, Carubv10006127m.g, Carubv10006133m.g, Carubv10006136m.g, Carubv10006139m.g, Carubv10006140m.g, Carubv10006143m.g, Carubv10006149m.g, Carubv10006160m.g, Carubv10006164m.g, Carubv10006166m.g, Carubv10006172m.g, Carubv10006179m.g, Carubv10006182m.g, Carubv10006187m.g, Carubv10006190m.g, Carubv10006196m.g, Carubv10006201m.g,
Carubv10006204m.g, Carubv10006216m.g, Carubv10006228m.g, Carubv10006231m.g, Carubv10006236m.g, Carubv10006239m.g, Carubv10006242m.g, Carubv10006249m.g, Carubv10006250m.g, Carubv10006252m.g, Carubv10006254m.g, Carubv10006256m.g, Carubv10006259m.g, Carubv10006263m.g, Carubv10006267m.g, Carubv10006269m.g, Carubv10006270m.g, Carubv10006278m.g, Carubv10006280m.g, Carubv10006283m.g, Carubv10006288m.g, Carubv10006294m.g, Carubv10006300m.g, Carubv10006302m.g, Carubv10006307m.g,
Carubv10006308m.g, Carubv10006312m.g, Carubv10006314m.g, Carubv10006316m.g, Carubv10006317m.g, Carubv10006318m.g, Carubv10006321m.g, Carubv10006322m.g, Carubv10006324m.g, Carubv10006325m.g, Carubv10006326m.g, Carubv10006327m.g, Carubv10006330m.g, Carubv10006337m.g, Carubv10006338m.g, Carubv10006339m.g, Carubv10006341m.g, Carubv10006346m.g, Carubv10006348m.g, Carubv10006349m.g, Carubv10006350m.g, Carubv10006355m.g, Carubv10006364m.g, Carubv10006367m.g, Carubv10006369m.g,
Carubv10006371m.g, Carubv10006380m.g, Carubv10006400m.g, Carubv10006411m.g, Carubv10006415m.g, Carubv10006416m.g, Carubv10006419m.g, Carubv10006421m.g, Carubv10006425m.g, Carubv10006428m.g, Carubv10006431m.g, Carubv10006434m.g, Carubv10006440m.g, Carubv10006444m.g, Carubv10006451m.g, Carubv10006453m.g, Carubv10006456m.g, Carubv10006459m.g, Carubv10006461m.g, Carubv10006473m.g, Carubv10006475m.g, Carubv10006478m.g, Carubv10006481m.g, Carubv10006490m.g, Carubv10006494m.g,
Carubv10006495m.g, Carubv10006496m.g, Carubv10006503m.g, Carubv10006506m.g, Carubv10006509m.g, Carubv10006523m.g, Carubv10006527m.g, Carubv10006536m.g, Carubv10006537m.g, Carubv10006544m.g, Carubv10006553m.g, Carubv10006556m.g, Carubv10006559m.g, Carubv10006561m.g, Carubv10006564m.g, Carubv10006569m.g, Carubv10006571m.g, Carubv10006573m.g, Carubv10006575m.g, Carubv10006577m.g, Carubv10006579m.g, Carubv10006581m.g, Carubv10006584m.g, Carubv10006588m.g, Carubv10006590m.g,
Carubv10006598m.g, Carubv10006599m.g, Carubv10006610m.g, Carubv10006613m.g, Carubv10006622m.g, Carubv10006629m.g, Carubv10006638m.g, Carubv10006640m.g, Carubv10006643m.g, Carubv10006645m.g, Carubv10006648m.g, Carubv10006649m.g, Carubv10006651m.g, Carubv10006661m.g, Carubv10006664m.g, Carubv10006665m.g, Carubv10006666m.g, Carubv10006669m.g, Carubv10006674m.g, Carubv10006676m.g, Carubv10006677m.g, Carubv10006679m.g, Carubv10006680m.g, Carubv10006687m.g, Carubv10006694m.g,
Carubv10006695m.g, Carubv10006707m.g, Carubv10006708m.g, Carubv10006711m.g, Carubv10006713m.g, Carubv10006714m.g, Carubv10006721m.g, Carubv10006728m.g, Carubv10006734m.g, Carubv10006736m.g, Carubv10006739m.g, Carubv10006746m.g, Carubv10006747m.g, Carubv10006752m.g, Carubv10006754m.g, Carubv10006757m.g, Carubv10006758m.g, Carubv10006762m.g, Carubv10006765m.g, Carubv10006773m.g, Carubv10006781m.g, Carubv10006782m.g, Carubv10006785m.g, Carubv10006786m.g, Carubv10006810m.g,
Carubv10006811m.g, Carubv10006813m.g, Carubv10006819m.g, Carubv10006820m.g, Carubv10006832m.g, Carubv10006845m.g, Carubv10006847m.g, Carubv10006849m.g, Carubv10006851m.g, Carubv10006852m.g, Carubv10006855m.g, Carubv10006862m.g, Carubv10006868m.g, Carubv10006869m.g, Carubv10006880m.g, Carubv10006882m.g, Carubv10006886m.g, Carubv10006890m.g, Carubv10006897m.g, Carubv10006898m.g, Carubv10006902m.g, Carubv10006905m.g, Carubv10006912m.g, Carubv10006914m.g, Carubv10006915m.g,
Carubv10006919m.g, Carubv10006930m.g, Carubv10006936m.g, Carubv10006939m.g, Carubv10006954m.g, Carubv10006960m.g, Carubv10006963m.g, Carubv10006965m.g, Carubv10006969m.g, Carubv10006972m.g, Carubv10006975m.g, Carubv10006976m.g, Carubv10006978m.g, Carubv10006983m.g, Carubv10006987m.g, Carubv10006989m.g, Carubv10006997m.g, Carubv10006998m.g, Carubv10007002m.g, Carubv10007004m.g, Carubv10007005m.g, Carubv10007006m.g, Carubv10007010m.g, Carubv10007012m.g, Carubv10007015m.g,
Carubv10007018m.g, Carubv10007023m.g, Carubv10007025m.g, Carubv10007026m.g, Carubv10007028m.g, Carubv10007034m.g, Carubv10007036m.g, Carubv10007038m.g, Carubv10007039m.g, Carubv10007043m.g, Carubv10007052m.g, Carubv10007062m.g, Carubv10007069m.g, Carubv10007071m.g, Carubv10007076m.g, Carubv10007079m.g, Carubv10007081m.g, Carubv10007083m.g, Carubv10007088m.g, Carubv10007090m.g, Carubv10007091m.g, Carubv10007098m.g, Carubv10007099m.g, Carubv10007101m.g, Carubv10007102m.g,
Carubv10007106m.g, Carubv10007108m.g, Carubv10007112m.g, Carubv10007116m.g, Carubv10007124m.g, Carubv10007132m.g, Carubv10007138m.g, Carubv10007140m.g, Carubv10007141m.g, Carubv10007158m.g, Carubv10007162m.g, Carubv10007165m.g, Carubv10007180m.g, Carubv10007188m.g, Carubv10007192m.g, Carubv10007203m.g, Carubv10007209m.g, Carubv10007234m.g, Carubv10007235m.g, Carubv10007237m.g, Carubv10007239m.g, Carubv10007252m.g, Carubv10007263m.g, Carubv10007266m.g, Carubv10007269m.g,
Carubv10007275m.g, Carubv10007286m.g, Carubv10007288m.g, Carubv10007292m.g, Carubv10007296m.g, Carubv10007297m.g, Carubv10007307m.g, Carubv10007318m.g, Carubv10007323m.g, Carubv10007324m.g, Carubv10007329m.g, Carubv10007331m.g, Carubv10007340m.g, Carubv10007341m.g, Carubv10007342m.g, Carubv10007347m.g, Carubv10007348m.g, Carubv10007351m.g, Carubv10007353m.g, Carubv10007362m.g, Carubv10007364m.g, Carubv10007366m.g, Carubv10007367m.g, Carubv10007370m.g, Carubv10007375m.g,
Carubv10007378m.g, Carubv10007380m.g, Carubv10007388m.g, Carubv10007391m.g, Carubv10007399m.g, Carubv10007400m.g, Carubv10007404m.g, Carubv10007405m.g, Carubv10007412m.g, Carubv10007425m.g, Carubv10007429m.g, Carubv10007441m.g, Carubv10007448m.g, Carubv10007449m.g, Carubv10007459m.g, Carubv10007460m.g, Carubv10007462m.g, Carubv10007467m.g, Carubv10007472m.g, Carubv10007476m.g, Carubv10007477m.g, Carubv10007484m.g, Carubv10007486m.g, Carubv10007495m.g, Carubv10007496m.g,
Carubv10007497m.g, Carubv10007498m.g, Carubv10007504m.g, Carubv10007506m.g, Carubv10007511m.g, Carubv10007520m.g, Carubv10007523m.g, Carubv10007524m.g, Carubv10007527m.g, Carubv10007532m.g, Carubv10007533m.g, Carubv10007536m.g, Carubv10007541m.g, Carubv10007545m.g, Carubv10007548m.g, Carubv10007553m.g, Carubv10007576m.g, Carubv10007577m.g, Carubv10007578m.g, Carubv10007581m.g, Carubv10007586m.g, Carubv10007593m.g, Carubv10007596m.g, Carubv10007605m.g, Carubv10007610m.g,
Carubv10007611m.g, Carubv10007613m.g, Carubv10007616m.g, Carubv10007617m.g, Carubv10007620m.g, Carubv10007627m.g, Carubv10007631m.g, Carubv10007638m.g, Carubv10007643m.g, Carubv10007644m.g, Carubv10007652m.g, Carubv10007656m.g, Carubv10007665m.g, Carubv10007666m.g, Carubv10007668m.g, Carubv10007687m.g, Carubv10007693m.g, Carubv10007696m.g, Carubv10007704m.g, Carubv10007710m.g, Carubv10007712m.g, Carubv10007714m.g, Carubv10007719m.g, Carubv10007720m.g, Carubv10007730m.g,
Carubv10007740m.g, Carubv10007741m.g, Carubv10007745m.g, Carubv10007756m.g, Carubv10007762m.g, Carubv10007781m.g, Carubv10007782m.g, Carubv10007784m.g, Carubv10007785m.g, Carubv10007787m.g, Carubv10007788m.g, Carubv10007796m.g, Carubv10007803m.g, Carubv10007811m.g, Carubv10007814m.g, Carubv10007821m.g, Carubv10007822m.g, Carubv10007823m.g, Carubv10007825m.g, Carubv10007827m.g, Carubv10007830m.g, Carubv10007831m.g, Carubv10007833m.g, Carubv10007834m.g, Carubv10007858m.g,
Carubv10007860m.g, Carubv10007861m.g, Carubv10007864m.g, Carubv10007865m.g, Carubv10007866m.g, Carubv10007871m.g, Carubv10007876m.g, Carubv10007894m.g, Carubv10007898m.g, Carubv10007899m.g, Carubv10007902m.g, Carubv10007905m.g, Carubv10007923m.g, Carubv10007931m.g, Carubv10007940m.g, Carubv10007941m.g, Carubv10007942m.g, Carubv10007948m.g, Carubv10007959m.g, Carubv10007973m.g, Carubv10007974m.g, Carubv10007978m.g, Carubv10007986m.g, Carubv10007989m.g, Carubv10007992m.g,
Carubv10007995m.g, Carubv10007996m.g, Carubv10008015m.g, Carubv10008019m.g, Carubv10008020m.g, Carubv10008021m.g, Carubv10008022m.g, Carubv10008024m.g, Carubv10008034m.g, Carubv10008035m.g, Carubv10008037m.g, Carubv10008038m.g, Carubv10008039m.g, Carubv10008056m.g, Carubv10008058m.g, Carubv10008059m.g, Carubv10008062m.g, Carubv10008065m.g, Carubv10008067m.g, Carubv10008068m.g, Carubv10008072m.g, Carubv10008074m.g, Carubv10008075m.g, Carubv10008079m.g, Carubv10008081m.g,
Carubv10008083m.g, Carubv10008084m.g, Carubv10008086m.g, Carubv10008089m.g, Carubv10008090m.g, Carubv10008091m.g, Carubv10008094m.g, Carubv10008095m.g, Carubv10008096m.g, Carubv10008097m.g, Carubv10008101m.g, Carubv10008103m.g, Carubv10008107m.g, Carubv10008116m.g, Carubv10008120m.g, Carubv10008122m.g, Carubv10008128m.g, Carubv10008132m.g, Carubv10008135m.g, Carubv10008138m.g, Carubv10008139m.g, Carubv10008141m.g, Carubv10008143m.g, Carubv10008144m.g, Carubv10008146m.g,
Carubv10008149m.g, Carubv10008154m.g, Carubv10008158m.g, Carubv10008159m.g, Carubv10008163m.g, Carubv10008164m.g, Carubv10008175m.g, Carubv10008176m.g, Carubv10008177m.g, Carubv10008180m.g, Carubv10008182m.g, Carubv10008185m.g, Carubv10008188m.g, Carubv10008191m.g, Carubv10008192m.g, Carubv10008195m.g, Carubv10008196m.g, Carubv10008197m.g, Carubv10008199m.g, Carubv10008200m.g, Carubv10008203m.g, Carubv10008205m.g, Carubv10008206m.g, Carubv10008210m.g, Carubv10008212m.g,
Carubv10008218m.g, Carubv10008222m.g, Carubv10008224m.g, Carubv10008233m.g, Carubv10008236m.g, Carubv10008239m.g, Carubv10008244m.g, Carubv10008247m.g, Carubv10008252m.g, Carubv10008254m.g, Carubv10008255m.g, Carubv10008265m.g, Carubv10008275m.g, Carubv10008285m.g, Carubv10008286m.g, Carubv10008287m.g, Carubv10008290m.g, Carubv10008292m.g, Carubv10008305m.g, Carubv10008307m.g, Carubv10008308m.g, Carubv10008314m.g, Carubv10008315m.g, Carubv10008317m.g, Carubv10008318m.g,
Carubv10008322m.g, Carubv10008326m.g, Carubv10008331m.g, Carubv10008333m.g, Carubv10008346m.g, Carubv10008348m.g, Carubv10008352m.g, Carubv10008354m.g, Carubv10008356m.g, Carubv10008359m.g, Carubv10008360m.g, Carubv10008361m.g, Carubv10008363m.g, Carubv10008366m.g, Carubv10008368m.g, Carubv10008374m.g, Carubv10008376m.g, Carubv10008379m.g, Carubv10008380m.g, Carubv10008382m.g, Carubv10008388m.g, Carubv10008394m.g, Carubv10008396m.g, Carubv10008399m.g, Carubv10008400m.g,
Carubv10008405m.g, Carubv10008408m.g, Carubv10008413m.g, Carubv10008422m.g, Carubv10008423m.g, Carubv10008425m.g, Carubv10008428m.g, Carubv10008432m.g, Carubv10008433m.g, Carubv10008434m.g, Carubv10008437m.g, Carubv10008438m.g, Carubv10008439m.g, Carubv10008453m.g, Carubv10008455m.g, Carubv10008457m.g, Carubv10008461m.g, Carubv10008462m.g, Carubv10008463m.g, Carubv10008470m.g, Carubv10008472m.g, Carubv10008478m.g, Carubv10008483m.g, Carubv10008487m.g, Carubv10008488m.g,
Carubv10008493m.g, Carubv10008500m.g, Carubv10008502m.g, Carubv10008504m.g, Carubv10008507m.g, Carubv10008510m.g, Carubv10008511m.g, Carubv10008512m.g, Carubv10008513m.g, Carubv10008515m.g, Carubv10008517m.g, Carubv10008521m.g, Carubv10008526m.g, Carubv10008528m.g, Carubv10008529m.g, Carubv10008537m.g, Carubv10008543m.g, Carubv10008548m.g, Carubv10008549m.g, Carubv10008550m.g, Carubv10008552m.g, Carubv10008559m.g, Carubv10008561m.g, Carubv10008563m.g, Carubv10008565m.g,
Carubv10008566m.g, Carubv10008567m.g, Carubv10008576m.g, Carubv10008581m.g, Carubv10008582m.g, Carubv10008584m.g, Carubv10008588m.g, Carubv10008592m.g, Carubv10008594m.g, Carubv10008599m.g, Carubv10008601m.g, Carubv10008604m.g, Carubv10008606m.g, Carubv10008608m.g, Carubv10008615m.g, Carubv10008616m.g, Carubv10008620m.g, Carubv10008622m.g, Carubv10008623m.g, Carubv10008624m.g, Carubv10008627m.g, Carubv10008638m.g, Carubv10008640m.g, Carubv10008642m.g, Carubv10008643m.g,
Carubv10008647m.g, Carubv10008650m.g, Carubv10008654m.g, Carubv10008659m.g, Carubv10008661m.g, Carubv10008668m.g, Carubv10008674m.g, Carubv10008678m.g, Carubv10008679m.g, Carubv10008686m.g, Carubv10008692m.g, Carubv10008693m.g, Carubv10008697m.g, Carubv10008698m.g, Carubv10008701m.g, Carubv10008706m.g, Carubv10008713m.g, Carubv10008716m.g, Carubv10008717m.g, Carubv10008721m.g, Carubv10008731m.g, Carubv10008732m.g, Carubv10008733m.g, Carubv10008738m.g, Carubv10008742m.g,
Carubv10008746m.g, Carubv10008751m.g, Carubv10008753m.g, Carubv10008757m.g, Carubv10008758m.g, Carubv10008761m.g, Carubv10008763m.g, Carubv10008764m.g, Carubv10008765m.g, Carubv10008767m.g, Carubv10008771m.g, Carubv10008775m.g, Carubv10008779m.g, Carubv10008780m.g, Carubv10008789m.g, Carubv10008790m.g, Carubv10008800m.g, Carubv10008801m.g, Carubv10008805m.g, Carubv10008806m.g, Carubv10008808m.g, Carubv10008810m.g, Carubv10008811m.g, Carubv10008814m.g, Carubv10008815m.g,
Carubv10008818m.g, Carubv10008821m.g, Carubv10008828m.g, Carubv10008829m.g, Carubv10008831m.g, Carubv10008833m.g, Carubv10008841m.g, Carubv10008846m.g, Carubv10008847m.g, Carubv10008854m.g, Carubv10008855m.g, Carubv10008862m.g, Carubv10008868m.g, Carubv10008870m.g, Carubv10008871m.g, Carubv10008879m.g, Carubv10008880m.g, Carubv10008881m.g, Carubv10008884m.g, Carubv10008889m.g, Carubv10008890m.g, Carubv10008893m.g, Carubv10008894m.g, Carubv10008895m.g, Carubv10008905m.g,
Carubv10008911m.g, Carubv10008915m.g, Carubv10008916m.g, Carubv10008918m.g, Carubv10008922m.g, Carubv10008924m.g, Carubv10008929m.g, Carubv10008934m.g, Carubv10008939m.g, Carubv10008942m.g, Carubv10008943m.g, Carubv10008945m.g, Carubv10008946m.g, Carubv10008949m.g, Carubv10008951m.g, Carubv10008958m.g, Carubv10008962m.g, Carubv10008971m.g, Carubv10008972m.g, Carubv10008973m.g, Carubv10008975m.g, Carubv10008981m.g, Carubv10008984m.g, Carubv10008987m.g, Carubv10008991m.g,
Carubv10008992m.g, Carubv10008999m.g, Carubv10009002m.g, Carubv10009011m.g, Carubv10009018m.g, Carubv10009019m.g, Carubv10009022m.g, Carubv10009028m.g, Carubv10009029m.g, Carubv10009032m.g, Carubv10009034m.g, Carubv10009035m.g, Carubv10009049m.g, Carubv10009051m.g, Carubv10009052m.g, Carubv10009053m.g, Carubv10009058m.g, Carubv10009059m.g, Carubv10009066m.g, Carubv10009067m.g, Carubv10009081m.g, Carubv10009082m.g, Carubv10009086m.g, Carubv10009087m.g, Carubv10009088m.g,
Carubv10009090m.g, Carubv10009091m.g, Carubv10009093m.g, Carubv10009094m.g, Carubv10009097m.g, Carubv10009100m.g, Carubv10009109m.g, Carubv10009118m.g, Carubv10009124m.g, Carubv10009125m.g, Carubv10009126m.g, Carubv10009128m.g, Carubv10009129m.g, Carubv10009132m.g, Carubv10009134m.g, Carubv10009135m.g, Carubv10009138m.g, Carubv10009143m.g, Carubv10009165m.g, Carubv10009166m.g, Carubv10009167m.g, Carubv10009171m.g, Carubv10009176m.g, Carubv10009178m.g, Carubv10009182m.g,
Carubv10009183m.g, Carubv10009185m.g, Carubv10009187m.g, Carubv10009189m.g, Carubv10009192m.g, Carubv10009193m.g, Carubv10009194m.g, Carubv10009196m.g, Carubv10009197m.g, Carubv10009198m.g, Carubv10009201m.g, Carubv10009205m.g, Carubv10009206m.g, Carubv10009209m.g, Carubv10009213m.g, Carubv10009225m.g, Carubv10009230m.g, Carubv10009235m.g, Carubv10009239m.g, Carubv10009242m.g, Carubv10009247m.g, Carubv10009257m.g, Carubv10009259m.g, Carubv10009264m.g, Carubv10009265m.g,
Carubv10009272m.g, Carubv10009284m.g, Carubv10009286m.g, Carubv10009287m.g, Carubv10009288m.g, Carubv10009290m.g, Carubv10009296m.g, Carubv10009297m.g, Carubv10009301m.g, Carubv10009305m.g, Carubv10009322m.g, Carubv10009325m.g, Carubv10009327m.g, Carubv10009328m.g, Carubv10009329m.g, Carubv10009334m.g, Carubv10009335m.g, Carubv10009342m.g, Carubv10009346m.g, Carubv10009348m.g, Carubv10009350m.g, Carubv10009363m.g, Carubv10009370m.g, Carubv10009374m.g, Carubv10009377m.g,
Carubv10009379m.g, Carubv10009381m.g, Carubv10009382m.g, Carubv10009386m.g, Carubv10009388m.g, Carubv10009389m.g, Carubv10009391m.g, Carubv10009392m.g, Carubv10009400m.g, Carubv10009401m.g, Carubv10009402m.g, Carubv10009403m.g, Carubv10009404m.g, Carubv10009406m.g, Carubv10009407m.g, Carubv10009413m.g, Carubv10009415m.g, Carubv10009421m.g, Carubv10009423m.g, Carubv10009432m.g, Carubv10009443m.g, Carubv10009451m.g, Carubv10009453m.g, Carubv10009458m.g, Carubv10009459m.g,
Carubv10009461m.g, Carubv10009462m.g, Carubv10009468m.g, Carubv10009471m.g, Carubv10009485m.g, Carubv10009487m.g, Carubv10009490m.g, Carubv10009492m.g, Carubv10009495m.g, Carubv10009497m.g, Carubv10009506m.g, Carubv10009509m.g, Carubv10009511m.g, Carubv10009513m.g, Carubv10009514m.g, Carubv10009518m.g, Carubv10009519m.g, Carubv10009520m.g, Carubv10009522m.g, Carubv10009526m.g, Carubv10009529m.g, Carubv10009530m.g, Carubv10009531m.g, Carubv10009533m.g, Carubv10009538m.g,
Carubv10009541m.g, Carubv10009542m.g, Carubv10009552m.g, Carubv10009554m.g, Carubv10009560m.g, Carubv10009567m.g, Carubv10009571m.g, Carubv10009601m.g, Carubv10009604m.g, Carubv10009624m.g, Carubv10009628m.g, Carubv10009631m.g, Carubv10009634m.g, Carubv10009639m.g, Carubv10009641m.g, Carubv10009642m.g, Carubv10009645m.g, Carubv10009646m.g, Carubv10009654m.g, Carubv10009656m.g, Carubv10009660m.g, Carubv10009667m.g, Carubv10009668m.g, Carubv10009669m.g, Carubv10009673m.g,
Carubv10009674m.g, Carubv10009677m.g, Carubv10009681m.g, Carubv10009684m.g, Carubv10009688m.g, Carubv10009694m.g, Carubv10009696m.g, Carubv10009697m.g, Carubv10009709m.g, Carubv10009713m.g, Carubv10009715m.g, Carubv10009720m.g, Carubv10009727m.g, Carubv10009732m.g, Carubv10009733m.g, Carubv10009735m.g, Carubv10009739m.g, Carubv10009746m.g, Carubv10009750m.g, Carubv10009755m.g, Carubv10009764m.g, Carubv10009765m.g, Carubv10009773m.g, Carubv10009779m.g, Carubv10009782m.g,
Carubv10009783m.g, Carubv10009784m.g, Carubv10009788m.g, Carubv10009789m.g, Carubv10009793m.g, Carubv10009798m.g, Carubv10009799m.g, Carubv10009800m.g, Carubv10009812m.g, Carubv10009821m.g, Carubv10009826m.g, Carubv10009828m.g, Carubv10009834m.g, Carubv10009839m.g, Carubv10009845m.g, Carubv10009846m.g, Carubv10009848m.g, Carubv10009851m.g, Carubv10009856m.g, Carubv10009858m.g, Carubv10009860m.g, Carubv10009861m.g, Carubv10009862m.g, Carubv10009863m.g, Carubv10009864m.g,
Carubv10009865m.g, Carubv10009867m.g, Carubv10009871m.g, Carubv10009874m.g, Carubv10009875m.g, Carubv10009878m.g, Carubv10009882m.g, Carubv10009883m.g, Carubv10009884m.g, Carubv10009894m.g, Carubv10009895m.g, Carubv10009897m.g, Carubv10009903m.g, Carubv10009907m.g, Carubv10009915m.g, Carubv10009925m.g, Carubv10009931m.g, Carubv10009932m.g, Carubv10009937m.g, Carubv10009938m.g, Carubv10009940m.g, Carubv10009947m.g, Carubv10009949m.g, Carubv10009953m.g, Carubv10009955m.g,
Carubv10009956m.g, Carubv10009961m.g, Carubv10009964m.g, Carubv10009966m.g, Carubv10009967m.g, Carubv10009976m.g, Carubv10009978m.g, Carubv10009979m.g, Carubv10009986m.g, Carubv10009989m.g, Carubv10009990m.g, Carubv10009992m.g, Carubv10009995m.g, Carubv10010002m.g, Carubv10010011m.g, Carubv10010013m.g, Carubv10010017m.g, Carubv10010018m.g, Carubv10010021m.g, Carubv10010025m.g, Carubv10010028m.g, Carubv10010029m.g, Carubv10010035m.g, Carubv10010036m.g, Carubv10010051m.g,
Carubv10010058m.g, Carubv10010083m.g, Carubv10010089m.g, Carubv10010090m.g, Carubv10010093m.g, Carubv10010095m.g, Carubv10010104m.g, Carubv10010106m.g, Carubv10010113m.g, Carubv10010114m.g, Carubv10010116m.g, Carubv10010124m.g, Carubv10010131m.g, Carubv10010132m.g, Carubv10010134m.g, Carubv10010135m.g, Carubv10010138m.g, Carubv10010143m.g, Carubv10010154m.g, Carubv10010157m.g, Carubv10010164m.g, Carubv10010170m.g, Carubv10010177m.g, Carubv10010180m.g, Carubv10010187m.g,
Carubv10010189m.g, Carubv10010201m.g, Carubv10010204m.g, Carubv10010206m.g, Carubv10010219m.g, Carubv10010224m.g, Carubv10010232m.g, Carubv10010239m.g, Carubv10010249m.g, Carubv10010253m.g, Carubv10010258m.g, Carubv10010259m.g, Carubv10010260m.g, Carubv10010263m.g, Carubv10010264m.g, Carubv10010267m.g, Carubv10010268m.g, Carubv10010276m.g, Carubv10010280m.g, Carubv10010284m.g, Carubv10010288m.g, Carubv10010293m.g, Carubv10010295m.g, Carubv10010296m.g, Carubv10010299m.g,
Carubv10010301m.g, Carubv10010303m.g, Carubv10010304m.g, Carubv10010307m.g, Carubv10010311m.g, Carubv10010314m.g, Carubv10010315m.g, Carubv10010316m.g, Carubv10010323m.g, Carubv10010331m.g, Carubv10010333m.g, Carubv10010334m.g, Carubv10010335m.g, Carubv10010336m.g, Carubv10010337m.g, Carubv10010339m.g, Carubv10010340m.g, Carubv10010342m.g, Carubv10010346m.g, Carubv10010349m.g, Carubv10010350m.g, Carubv10010371m.g, Carubv10010373m.g, Carubv10010384m.g, Carubv10010385m.g,
Carubv10010388m.g, Carubv10010394m.g, Carubv10010395m.g, Carubv10010398m.g, Carubv10010400m.g, Carubv10010401m.g, Carubv10010402m.g, Carubv10010405m.g, Carubv10010407m.g, Carubv10010430m.g, Carubv10010432m.g, Carubv10010433m.g, Carubv10010435m.g, Carubv10010438m.g, Carubv10010445m.g, Carubv10010449m.g, Carubv10010452m.g, Carubv10010454m.g, Carubv10010458m.g, Carubv10010460m.g, Carubv10010468m.g, Carubv10010471m.g, Carubv10010483m.g, Carubv10010488m.g, Carubv10010489m.g,
Carubv10010490m.g, Carubv10010495m.g, Carubv10010502m.g, Carubv10010503m.g, Carubv10010504m.g, Carubv10010505m.g, Carubv10010507m.g, Carubv10010508m.g, Carubv10010513m.g, Carubv10010519m.g, Carubv10010523m.g, Carubv10010528m.g, Carubv10010531m.g, Carubv10010532m.g, Carubv10010533m.g, Carubv10010534m.g, Carubv10010535m.g, Carubv10010536m.g, Carubv10010540m.g, Carubv10010547m.g, Carubv10010554m.g, Carubv10010556m.g, Carubv10010557m.g, Carubv10010560m.g, Carubv10010563m.g,
Carubv10010567m.g, Carubv10010569m.g, Carubv10010574m.g, Carubv10010578m.g, Carubv10010590m.g, Carubv10010597m.g, Carubv10010598m.g, Carubv10010609m.g, Carubv10010612m.g, Carubv10010613m.g, Carubv10010620m.g, Carubv10010622m.g, Carubv10010623m.g, Carubv10010625m.g, Carubv10010630m.g, Carubv10010632m.g, Carubv10010633m.g, Carubv10010650m.g, Carubv10010654m.g, Carubv10010657m.g, Carubv10010664m.g, Carubv10010667m.g, Carubv10010668m.g, Carubv10010676m.g, Carubv10010679m.g,
Carubv10010688m.g, Carubv10010695m.g, Carubv10010697m.g, Carubv10010707m.g, Carubv10010712m.g, Carubv10010713m.g, Carubv10010717m.g, Carubv10010724m.g, Carubv10010729m.g, Carubv10010731m.g, Carubv10010733m.g, Carubv10010739m.g, Carubv10010741m.g, Carubv10010748m.g, Carubv10010756m.g, Carubv10010757m.g, Carubv10010765m.g, Carubv10010768m.g, Carubv10010771m.g, Carubv10010772m.g, Carubv10010773m.g, Carubv10010775m.g, Carubv10010776m.g, Carubv10010791m.g, Carubv10010799m.g,
Carubv10010801m.g, Carubv10010804m.g, Carubv10010819m.g, Carubv10010825m.g, Carubv10010826m.g, Carubv10010828m.g, Carubv10010829m.g, Carubv10010833m.g, Carubv10010853m.g, Carubv10010857m.g, Carubv10010859m.g, Carubv10010863m.g, Carubv10010877m.g, Carubv10010884m.g, Carubv10010891m.g, Carubv10010898m.g, Carubv10010903m.g, Carubv10010908m.g, Carubv10010911m.g, Carubv10010914m.g, Carubv10010925m.g, Carubv10010933m.g, Carubv10010935m.g, Carubv10010943m.g, Carubv10010945m.g,
Carubv10010949m.g, Carubv10010951m.g, Carubv10010966m.g, Carubv10010970m.g, Carubv10010972m.g, Carubv10010973m.g, Carubv10010976m.g, Carubv10010977m.g, Carubv10010985m.g, Carubv10010991m.g, Carubv10010995m.g, Carubv10011003m.g, Carubv10011009m.g, Carubv10011016m.g, Carubv10011027m.g, Carubv10011031m.g, Carubv10011036m.g, Carubv10011039m.g, Carubv10011040m.g, Carubv10011042m.g, Carubv10011048m.g, Carubv10011052m.g, Carubv10011054m.g, Carubv10011058m.g, Carubv10011061m.g,
Carubv10011062m.g, Carubv10011066m.g, Carubv10011069m.g, Carubv10011079m.g, Carubv10011081m.g, Carubv10011082m.g, Carubv10011086m.g, Carubv10011093m.g, Carubv10011095m.g, Carubv10011100m.g, Carubv10011109m.g, Carubv10011113m.g, Carubv10011115m.g, Carubv10011122m.g, Carubv10011129m.g, Carubv10011130m.g, Carubv10011137m.g, Carubv10011138m.g, Carubv10011144m.g, Carubv10011145m.g, Carubv10011146m.g, Carubv10011148m.g, Carubv10011158m.g, Carubv10011159m.g, Carubv10011162m.g,
Carubv10011166m.g, Carubv10011167m.g, Carubv10011168m.g, Carubv10011169m.g, Carubv10011174m.g, Carubv10011178m.g, Carubv10011179m.g, Carubv10011180m.g, Carubv10011198m.g, Carubv10011200m.g, Carubv10011204m.g, Carubv10011205m.g, Carubv10011216m.g, Carubv10011218m.g, Carubv10011219m.g, Carubv10011222m.g, Carubv10011224m.g, Carubv10011225m.g, Carubv10011234m.g, Carubv10011239m.g, Carubv10011245m.g, Carubv10011255m.g, Carubv10011267m.g, Carubv10011274m.g, Carubv10011276m.g,
Carubv10011280m.g, Carubv10011283m.g, Carubv10011293m.g, Carubv10011294m.g, Carubv10011299m.g, Carubv10011303m.g, Carubv10011316m.g, Carubv10011318m.g, Carubv10011327m.g, Carubv10011338m.g, Carubv10011349m.g, Carubv10011350m.g, Carubv10011351m.g, Carubv10011355m.g, Carubv10011360m.g, Carubv10011363m.g, Carubv10011367m.g, Carubv10011374m.g, Carubv10011396m.g, Carubv10011400m.g, Carubv10011402m.g, Carubv10011409m.g, Carubv10011412m.g, Carubv10011416m.g, Carubv10011417m.g,
Carubv10011438m.g, Carubv10011439m.g, Carubv10011442m.g, Carubv10011455m.g, Carubv10011459m.g, Carubv10011460m.g, Carubv10011462m.g, Carubv10011467m.g, Carubv10011471m.g, Carubv10011475m.g, Carubv10011477m.g, Carubv10011484m.g, Carubv10011490m.g, Carubv10011498m.g, Carubv10011511m.g, Carubv10011519m.g, Carubv10011521m.g, Carubv10011524m.g, Carubv10011527m.g, Carubv10011528m.g, Carubv10011531m.g, Carubv10011533m.g, Carubv10011539m.g, Carubv10011541m.g, Carubv10011546m.g
